Heme O biosynthesis in Citrobacter telavivensis

Class: Porphyrin-containing compound metabolism. Proteins placed by automatic annotation (unreviewed entries).

Sub-pathway: heme O from protoheme
Step 1 of 1: heme o synthase (EC 2.5.1.141). Genes: cyoE (GBB84_10080, A0A6L5E906)
  heme b + (2E,6E)-farnesyl diphosphate + H2O = Fe(II)-heme o + diphosphate [RHEA:28070]
